Gut microbiome atlas model msp_0130: Alanine, aspartate and glutamate metabolism
Organism: Candidatus Gastranaerophilales bacterium x14 (metagenomic species pangenome msp_0130)
17 reactions.
The model file names no subsystems; reactions are grouped by the subsystem or pathway that their identifiers have in BiGG, VMH, KEGG or MetaCyc, so a group may be only a fragment of its pathway.

reaction | equation | compartment | EC | gene rule | PMID
2-Oxoglutaramate amidohydrolase | H2O + 2-Oxoglutaramate → NH3 + 2-Oxoglutarate | cytosol | 3.5.1.3 | - | -
L-Glutamate:NADP+ oxidoreductase (transaminating) | NADPH + 2-Oxoglutarate + L-Glutamine + H+ → NADP + 2 L-Glutamate | cytosol | 1.4.1.13 | - | -
L-Glutamate:ammonia ligase (ADP-forming) | ATP + NH3 + L-Glutamate → ADP + Phosphate + L-Glutamine + H+ | cytosol | 6.3.1.2 | - | -
L-Glutamine amidohydrolase | H2O + L-Glutamine → NH3 + L-Glutamate | cytosol | 3.5.1.2, 3.5.1.38, 6.3.5.5 | - | -
L-Alanine:2-oxoglutarate aminotransferase | 2-Oxoglutarate + L-Alanine ⇌ Pyruvate + L-Glutamate | cytosol | 2.6.1.2 | - | -
L-Alanine:glyoxylate aminotransferase | L-Alanine + Glyoxalate ⇌ Pyruvate + Glycine | cytosol | 2.6.1.44 | - | -
L-Aspartate:2-oxoglutarate aminotransferase | 2-Oxoglutarate + L-Aspartate ⇌ L-Glutamate + Oxaloacetate | cytosol | 2.6.1.1 | - | -
4-Aminobutanoate:2-oxoglutarate aminotransferase | 2-Oxoglutarate + GABA ⇌ L-Glutamate + 4-Oxobutanoate | cytosol | 2.6.1.19 | - | -
L-aspartate:L-glutamine amido-ligase (AMP-forming) | H2O + ATP + L-Aspartate + L-Glutamine → PPi + AMP + L-Glutamate + L-Asparagine | cytosol | 6.3.5.4 | - | -
L-Asparagine amidohydrolase | H2O + L-Asparagine → NH3 + L-Aspartate | cytosol | 3.5.1.1, 3.5.1.38 | - | -
L-Aspartic acid:oxygen oxidoreductase (deaminating) | H2O + O2 + L-Aspartate → NH3 + H2O2 + Oxaloacetate | cytosol | 1.4.3.2, 1.4.3.16 | - | -
L-Aspartate:ammonia ligase (AMP-forming) | ATP + NH3 + L-Aspartate → PPi + AMP + L-Asparagine | cytosol | 6.3.1.1 | - | -
L-Citrulline:L-aspartate ligase (AMP-forming) | ATP + L-Aspartate + Citrulline ⇌ PPi + AMP + L-Argininosuccinate | cytosol | 6.3.4.5 | - | -
N-(L-Argininosuccinate) arginie-lyase | L-Argininosuccinate → L-Arginine + Fumarate | cytosol | 4.3.2.1 | - | -
L-Glutamine:D-fructose-6-phosphate aminotransferase (hexose | L-Glutamine + D-fructose-6-phosphate → L-Glutamate + D-Glucosamine phosphate | cytosol | 2.6.1.16 | - | -
L-Glutamate:NADP+ oxidoreductase (deaminating) | NADPH + NH3 + 2-Oxoglutarate + H+ → H2O + NADP + L-Glutamate | cytosol | 1.4.1.3, 1.4.1.4 | - | -
2-Oxosuccinamate amidohydrolase | H2O + 2-Oxosuccinamate → NH3 + Oxaloacetate | cytosol | 3.5.1.3 | - | -